MapMan bin: Protein modification > lipidation > glycophosphatidylinositol (GPI) anchor addition > GPI pre-assembly > mannosyltransferase-I complex > stabilizing component PIG-X
Species: Setaria italica
Database: MapMan bin assignment (PLAZA 5.0)
Identifier: 18.3.4.1.3.2
Parent bin: Protein modification > lipidation > glycophosphatidylinositol (GPI) anchor addition > GPI pre-assembly > mannosyltransferase-I complex

Genes assigned to this bin (1):
- Seita.3G375000
